One subsystem of Gut microbiome atlas model msp_1728, a genome-scale metabolic model of unclassified Sutterellaceae (metagenomic species pangenome msp_1728): 3 reactions.
The model file names no subsystems; reactions are grouped by the subsystem or pathway that their identifiers have in BiGG, VMH, KEGG or MetaCyc, so a group may be only a fragment of its pathway.

- L-Glutamate <=> D-Glutamate in the cytosol. L-Glutamate racemase (EC 5.1.1.3), no gene assigned.
- ATP + D-Glutamate + UDP-N-acetylmuramoyl-L-alanine => ADP + Phosphate + H+ + UDP-N-acetylmuramoyl-L-alanyl-D-glutamate in the cytosol. UDP-N-acetylmuramoyl-L-alanine:D-glutamate ligase(ADP-forming) (EC 6.3.2.9), no gene assigned.
- ATP + L-Alanine + UDP-MurNAc => ADP + Phosphate + H+ + UDP-N-acetylmuramoyl-L-alanine in the cytosol. UDP-N-acetylmuramate:L-alanine ligase (ADP-forming) (EC 6.3.2.8), no gene assigned.

Subsystem: D-Glutamine and D-glutamate metabolism